Pathway: Inositol phosphate metabolism - Octadecabacter temperatus
KEGG pathway otm00562
Organism: Octadecabacter temperatus (Prokaryotes > Bacteria > Alphaproteobacteria > Octadecabacter)
Projected from a reference pathway through KEGG orthologs, so not all of it need apply to this organism.
Class: Metabolism > Carbohydrate metabolism

## Reactions
  1D-myo-Inositol 3-phosphate => myo-Inositol. 1D-myo-Inositol 3-phosphate + H2O <=> myo-Inositol + Orthophosphate (R01187, EC 3.1.3.25). Catalysed by myo-inositol-1(or 4)-monophosphatase: suhB_1 (OSB_08410), suhB_2 (OSB_30720).
  Inositol 1-phosphate => myo-Inositol. Inositol 1-phosphate + H2O <=> myo-Inositol + Orthophosphate (R01185, EC 3.1.3.25). Catalysed by myo-inositol-1(or 4)-monophosphatase: suhB_1, suhB_2.
  myo-Inositol <=> 2,4,6/3,5-Pentahydroxycyclohexanone. myo-Inositol + NAD+ <=> 2,4,6/3,5-Pentahydroxycyclohexanone + NADH + H+ (R01183, EC 1.1.1.18). Catalysed by myo-inositol 2-dehydrogenase / D-chiro-inositol 1-dehydrogenase: idhA (OSB_26480).
  2,4,6/3,5-Pentahydroxycyclohexanone <=> 3D-3,5/4-Trihydroxycyclohexane-1,2-dione. 2,4,6/3,5-Pentahydroxycyclohexanone <=> 3D-3,5/4-Trihydroxycyclohexane-1,2-dione + H2O (R02782, EC 4.2.1.44). Catalysed by inosose dehydratase: iolE_2 (OSB_26420).
  3D-3,5/4-Trihydroxycyclohexane-1,2-dione => 5-Deoxy-D-glucuronate. 3D-3,5/4-Trihydroxycyclohexane-1,2-dione + H2O <=> 5-Deoxy-D-glucuronate (R08603, EC 3.7.1.22). Catalysed by 3D-(3,5/4)-trihydroxycyclohexane-1,2-dione acylhydrolase (decyclizing): iolD (OSB_26440).
  5-Deoxy-D-glucuronate <=> 2-Deoxy-5-keto-D-gluconic acid (R08503, EC 5.3.1.30). Catalysed by 5-deoxy-glucuronate isomerase: iolB (OSB_26460).
  2-Deoxy-5-keto-D-gluconic acid => 2-Deoxy-5-keto-D-gluconic acid 6-phosphate. 2-Deoxy-5-keto-D-gluconic acid + ATP <=> 2-Deoxy-5-keto-D-gluconic acid 6-phosphate + ADP (R05661, EC 2.7.1.92). Catalysed by 5-dehydro-2-deoxygluconokinase: iolC (OSB_26450).
  3-Oxopropanoate => Acetyl-CoA. 3-Oxopropanoate + CoA + NAD+ <=> Acetyl-CoA + CO2 + NADH + H+ (R00705, EC 1.2.1.18, 1.2.1.27). Catalysed by malonate-semialdehyde dehydrogenase (acetylating) / methylmalonate-semialdehyde dehydrogenase: mmsA (OSB_16990).
  3-Oxopropanoate => Acetyl-CoA. 3-Oxopropanoate + CoA + NADP+ <=> Acetyl-CoA + CO2 + NADPH + H+ (R00706, EC 1.2.1.18). Catalysed by malonate-semialdehyde dehydrogenase (acetylating) / methylmalonate-semialdehyde dehydrogenase: mmsA.
  Glycerone phosphate => D-Glyceraldehyde 3-phosphate. D-Glyceraldehyde 3-phosphate <=> Glycerone phosphate (R01015, EC 5.3.1.1). Catalysed by triosephosphate isomerase (TIM): tpiA (OSB_17510).
  myo-Inositol 4-phosphate => myo-Inositol. myo-Inositol 4-phosphate + H2O <=> myo-Inositol + Orthophosphate (R01186, EC 3.1.3.25). Catalysed by myo-inositol-1(or 4)-monophosphatase: suhB_1, suhB_2.
  1D-chiro-Inositol <=> 1-Keto-D-chiro-inositol. 1D-chiro-Inositol + NAD+ <=> 1-Keto-D-chiro-inositol + NADH + H+ (R09951, EC 1.1.1.369). Catalysed by myo-inositol 2-dehydrogenase / D-chiro-inositol 1-dehydrogenase: idhA.
  1-Keto-D-chiro-inositol <=> 2,4,6/3,5-Pentahydroxycyclohexanone (R09952, EC 5.3.99.11). Catalysed by 2-keto-myo-inositol isomerase: OSB_26350.
